A KEGG organism pathway
Organism: Danaus plexippus (monarch butterfly) (Eukaryotes > Animals > Insects > Lepidoptera)
Projected from a reference pathway through KEGG orthologs, so not all of it need apply to this organism.

[Reaction sequence 1]
(1) GDP-mannose => GDP-4-dehydro-6-deoxy-D-mannose. GDP-mannose <=> GDP-4-dehydro-6-deoxy-D-mannose + H2O (R00888, EC 4.2.1.47). Catalysed by GDPmannose 4,6-dehydratase: KGM_202722, KGM_213711.
(2) GDP-4-dehydro-6-deoxy-D-mannose => GDP-L-fucose. GDP-L-fucose + NADP+ <=> GDP-4-dehydro-6-deoxy-D-mannose + NADPH + H+ (R05692, EC 1.1.1.271). Catalysed by GDP-L-fucose synthase: KGM_202385.

[Reaction sequence 2 (genes listed for only part of it)]
(1) UDP-N-acetyl-alpha-D-glucosamine => N-Acetyl-D-mannosamine. Reaction R00414. No gene is listed for this step.
(2) N-Acetyl-D-mannosamine => N-Acetyl-D-mannosamine 6-phosphate. Reaction R02705. No gene is listed for this step.
(3) N-Acetyl-D-mannosamine 6-phosphate <=> N-Acetylneuraminate 9-phosphate. N-Acetylneuraminate 9-phosphate + Orthophosphate <=> N-Acetyl-D-mannosamine 6-phosphate + Phosphoenolpyruvate + H2O (R04435, EC 2.5.1.56, 2.5.1.57). Catalysed by sialic acid synthase: KGM_201756.
(4) N-Acetylneuraminate 9-phosphate => N-Acetylneuraminate. N-Acetylneuraminate 9-phosphate + H2O <=> N-Acetylneuraminate + Orthophosphate (R01805, EC 3.1.3.29). Catalysed by N-acylneuraminate-9-phosphatase: KGM_204154.
(5) N-Acetylneuraminate <=> CMP-N-acetylneuraminate. CTP + N-Acetylneuraminate <=> Diphosphate + CMP-N-acetylneuraminate (R01117, EC 2.7.7.43). Catalysed by N-acylneuraminate/3-deoxy-D-glycero-D-galacto-nononate cytidylyltransferase: KGM_200278.
(6) CMP-N-acetylneuraminate => CMP-N-glycoloylneuraminate. Reaction R01115. No gene is listed for this step.

[Further reactions]
- UDP-glucose => UDP-glucuronate. UDP-glucose + H2O + 2 NAD+ <=> UDP-glucuronate + 2 NADH + 2 H+ (R00286, EC 1.1.1.22). Catalysed by UDPglucose 6-dehydrogenase: KGM_215011.
- D-Mannose 6-phosphate => 3-Deoxy-D-glycero-D-galacto-non-2-ulopyranosonate 9-phosphate. Phosphoenolpyruvate + D-Mannose 6-phosphate + H2O <=> 3-Deoxy-D-glycero-D-galacto-non-2-ulopyranosonate 9-phosphate + Orthophosphate (R11439, EC 2.5.1.132). Catalysed by sialic acid synthase: KGM_201756.
- 3-Deoxy-D-glycero-D-galacto-non-2-ulopyranosonate => CMP-3-deoxy-D-glycero-D-galacto-non-2-ulopyranosonate. CTP + 3-Deoxy-D-glycero-D-galacto-non-2-ulopyranosonate <=> Diphosphate + CMP-3-deoxy-D-glycero-D-galacto-non-2-ulopyranosonate (R11441, EC 2.7.7.92). Catalysed by N-acylneuraminate/3-deoxy-D-glycero-D-galacto-nononate cytidylyltransferase: KGM_200278.
- D-Mannose 1-phosphate <=> GDP-mannose. GTP + D-Mannose 1-phosphate <=> Diphosphate + GDP-mannose (R00885, EC 2.7.7.13). Catalysed by mannose-1-phosphate guanylyltransferase: KGM_208172, KGM_213456.
- N-Glycoloyl-neuraminate <=> CMP-N-glycoloylneuraminate. CTP + N-Glycoloyl-neuraminate <=> Diphosphate + CMP-N-glycoloylneuraminate (R04215, EC 2.7.7.43). Catalysed by N-acylneuraminate/3-deoxy-D-glycero-D-galacto-nononate cytidylyltransferase: KGM_200278.
- Ferricytochrome b5 => Ferrocytochrome b5. NADH + 2 Ferricytochrome b5 <=> NAD+ + 2 Ferrocytochrome b5 + H+ (R00100, EC 1.6.2.2). Catalysed by cytochrome-b5 reductase: KGM_205644, KGM_207554, KGM_216032.
- N-Acetylneuraminate => N-Acetyl-D-mannosamine. N-Acetylneuraminate <=> N-Acetyl-D-mannosamine + Pyruvate (R01811, EC 4.1.3.3). Catalysed by N-acetylneuraminate lyase: KGM_202692.
- D-Glucose 1-phosphate <=> UDP-glucose. UTP + D-Glucose 1-phosphate <=> Diphosphate + UDP-glucose (R00289, EC 2.7.7.9). Catalysed by UTP--glucose-1-phosphate uridylyltransferase: KGM_215218, KGM_215219.
- N-Acetyl-alpha-D-glucosamine 1-phosphate => UDP-N-acetyl-alpha-D-glucosamine. UTP + N-Acetyl-alpha-D-glucosamine 1-phosphate <=> Diphosphate + UDP-N-acetyl-alpha-D-glucosamine (R00416, EC 2.7.7.23). Catalysed by UDP-N-acetylglucosamine/UDP-N-acetylgalactosamine diphosphorylase: KGM_211261.

Name of this pathway: O-Antigen nucleotide sugar biosynthesis - Danaus plexippus (monarch butterfly)
KEGG pathway dpl00541
Class: Metabolism > Glycan biosynthesis and metabolism

[Modules complete in this genome]
- GDP-L-Fuc biosynthesis, GDP-Man => GDP-L-Fuc (M01016)
